Organism: Homo sapiens

Components:
RARA (Retinoic acid receptor alpha, UniProt P10276)
RARB (Retinoic acid receptor beta, UniProt P10826)
RARG (Retinoic acid receptor gamma, UniProt P13631)
RXRB (Retinoic acid receptor RXR-beta, UniProt P28702)
NR1H4 (Bile acid receptor, UniProt Q96RI1)

hu.MAP: huMAP3_10891.1
Evidence: machine learning method evidence used in automatic assertion (ECO:0008004)

Complex: Predicted complex NR1H4-RARA-RARB-RARG and others
Complex Portal accession: CPX-14670